Organism: Mytilus galloprovincialis. Proteins placed by automatic annotation (unreviewed entries).

Sub-pathway: pyridoxal 5'-phosphate from pyridoxal
Step 1 of 1: pyridoxal kinase (EC 2.7.1.35). Genes: MGAL_10B078141 (A0A8B6EI77)
  pyridoxal + ATP = pyridoxal 5'-phosphate + ADP + H(+) [RHEA:10224]
  pyridoxamine + ATP = pyridoxamine 5'-phosphate + ADP + H(+) [RHEA:25104]
  pyridoxine + ATP = pyridoxine 5'-phosphate + ADP + H(+) [RHEA:25108]
Step 1 of 1: pyridoxal kinase (EC 2.7.1.35). Genes: MGAL_10B078141 (A0A8B6EIB7)
  pyridoxal + ATP = pyridoxal 5'-phosphate + ADP + H(+) [RHEA:10224]
  pyridoxine + ATP = pyridoxine 5'-phosphate + ADP + H(+) [RHEA:25108]
  pyridoxamine + ATP = pyridoxamine 5'-phosphate + ADP + H(+) [RHEA:25104]

Not placed at a step:
Other members. Genes: MGAL_10B043536 (A0A8B6EXR5)

Pathway: pyridoxal 5'-phosphate salvage (cofactor metabolism) in Mytilus galloprovincialis.
